A KEGG organism pathway
Organism: Thermococcus guaymasensis (Prokaryotes > Archaea > Methanobacteriota > Thermococcus)
The steps and any description are KEGG's general ones. This genome's genes are matched to them by orthology.

## Genes
  X802_01790: hypothetical protein [K02316; EC 2.7.7.101]
  X802_08895: ribonuclease HII [K03470; EC 3.1.26.4]
  X802_00195: DNA polymerase [K02319; EC 2.7.7.7]
  X802_04600: DNA polymerase II small subunit [K02323; EC 2.7.7.7]
  X802_04595: DNA polymerase II [K02322; EC 2.7.7.7]
  X802_03330: MCM2/3/5 family DNA replication licensing factor [K10726; EC 5.6.2.3]
  X802_08405: hypothetical protein [K10726; EC 5.6.2.3]
  X802_05540: DNA primase [K02683; EC 2.7.7.102]
  X802_05545: DNA primase [K18882]
  X802_09080: DNA polymerase [K04802]
  rfc (X802_05310): ATPase AAA [K04801]
  X802_05305: replication protein C [K04800]
  X802_09675: endonuclease [K04799; EC 3.1.-.-]
  X802_01500: DNA ligase [K10747; EC 6.5.1.1, 6.5.1.6, 6.5.1.7]

This pathway is DNA replication - Thermococcus guaymasensis.
KEGG pathway tgy03030
Class: Genetic Information Processing > Replication and repair
